EMBL GEMs Magnetospirillum marisnigri SP 1: Aromatic Compound degradation
Organism: Magnetospirillum marisnigri SP 1
10 reactions and 10 genes.
The model file names no subsystems; reactions are grouped by the subsystem or pathway that their identifiers have in BiGG, VMH, KEGG or MetaCyc, so a group may be only a fragment of its pathway.

1. 3-hydroxypimeloyl-CoA dehydrogenase, EC 1.1.1.35
   NAD+ + 3-Hydroxypimelyl-CoA ⇌ H+ + NADH + 3-Oxopimeloyl-CoA  (cytosol)
   Genes: WP_068490745.1 or WP_082914718.1

2. Oxopimelylcoa:glutarylcoa acyltransferase, EC 2.3.1.16
   CoA + 3-Oxopimeloyl-CoA ⇌ Acetyl-CoA + 5 H+ + Glutaryl-CoA  (cytosol)
   Genes: WP_068490642.1

3. Benzoate CoA ligase, EC 6.2.1.25
   ATP + CoA + 4 H+ + Benzoate → AMP + Diphosphate + Benzoyl-CoA  (cytosol)
   Genes: WP_068493253.1

4. BenzoylCoA reductase (Ech associated, periplasm) 6 protons
   6 H+ [periplasm] + Benzoyl-CoA [cytosol] + Ferredoxin (reduced form 4:2) [cytosol] ⇌ 4 H+ [cytosol] + Cyclohexa-1,5-dienecarbonyl-CoA [cytosol] + Ferredoxin (oxidized form 4:2) [cytosol]

5. Cyclohexa-1,5-dienecarbonyl-CoA hydro-lyase, EC 4.2.1.100
   H2O + Cyclohexa-1,5-dienecarbonyl-CoA ⇌ 6-Hydroxycyclohex-1-ene-1-carboxyl-CoA  (cytosol)
   Genes: WP_068492966.1

6. 6-hydroxycyclohex-1-ene-1-carbonyl CoA dehydrogenase, EC 1.1.1.368
   NAD+ + 6-Hydroxycyclohex-1-ene-1-carboxyl-CoA ⇌ 5 H+ + NADH + 6-oxocyclohex-1-ene-1-carboxyl-CoA  (cytosol)
   Genes: WP_068492970.1

7. Benzoylsuccinyl-CoA thiolase
   CoA + 4 H+ + O-Succinylbenzoyl-CoA ⇌ Succinyl-CoA + Benzoyl-CoA  (cytosol)

8. 4-hydroxybenzoate--coenzyme A ligase, EC 6.2.1.27
   4-Hydroxybenzoate + ATP + CoA → AMP + Diphosphate + 4 hydroxybenoyl CoA  (cytosol)
   Genes: WP_068493253.1

9. 4-hydroxybenzoylCoA reducatse
   6 H+ + 4 hydroxybenoyl CoA + Ferredoxin (reduced form 4:2) → H2O + Benzoyl-CoA + Ferredoxin (oxidized form 4:2)  (cytosol)
   Genes: WP_068495550.1 and WP_068495551.1 and WP_068495646.1

10. 6-oxo-cyclohex-1-ene-carbonyl-CoA hydrolase, EC 3.7.1.21
   3-Hydroxypimelyl-CoA → 4 H+ + 2 H2O + 6-oxocyclohex-1-ene-1-carboxyl-CoA  (cytosol)
   Genes: WP_068492968.1

Genes: WP_068490745.1, WP_082914718.1, WP_068495550.1, WP_068495551.1, WP_068495646.1, WP_068493253.1, WP_068492966.1, WP_068492970.1, WP_068492968.1, WP_068490642.1